L-threonine biosynthesis in Pedobacter rhizosphaerae

Class: Amino-acid biosynthesis. Proteins placed by automatic annotation (unreviewed entries).

Sub-pathway: L-threonine from L-aspartate
Step 1 of 5: aspartate kinase (EC 2.7.2.4). Genes: SAMN04488023_103167 (A0A1H9KVT0), SAMN04488023_12814 (A0A1H9U6H9)
  L-aspartate + ATP = 4-phospho-L-aspartate + ADP [RHEA:23776]
Step 1 of 5: aspartate kinase (EC 2.7.2.4); homoserine dehydrogenase (EC 1.1.1.3). Genes: SAMN04488023_104131 (A0A1H9LFW9)
  L-aspartate + ATP = 4-phospho-L-aspartate + ADP [RHEA:23776]
  L-homoserine + NAD(+) = L-aspartate 4-semialdehyde + NADH + H(+) [RHEA:15757]
  L-homoserine + NADP(+) = L-aspartate 4-semialdehyde + NADPH + H(+) [RHEA:15761]
Step 2 of 5: aspartate-semialdehyde dehydrogenase (EC 1.2.1.11). Genes: asd (SAMN04488023_107111, A0A1H9N938)
  L-aspartate 4-semialdehyde + phosphate + NADP(+) = 4-phospho-L-aspartate + NADPH + H(+) [RHEA:24284]
Step 3 of 5: homoserine dehydrogenase (EC 1.1.1.3). Genes: SAMN04488023_105131 (A0A1H9M706)
  L-homoserine + NADP(+) = L-aspartate 4-semialdehyde + NADPH + H(+) [RHEA:15761]
Step 4 of 5: homoserine kinase (EC 2.7.1.39). Genes: thrB (SAMN04488023_104132, A0A1H9LGJ9)
  L-homoserine + ATP = O-phospho-L-homoserine + ADP + H(+) [RHEA:13985]
Step 5 of 5: threonine synthase (EC 4.2.3.1). Genes: SAMN04488023_104133 (A0A1H9LFY2)
  O-phospho-L-homoserine + H2O = L-threonine + phosphate [RHEA:10840]
